Organism: Ornithobacterium rhinotracheale DSM 15997. Proteins placed by automatic annotation (unreviewed entries).

Other members. Genes: Ornrh_1358 (I4A0P7)

Pathway: L-proline biosynthesis (amino-acid biosynthesis) in Ornithobacterium rhinotracheale DSM 15997.
